UMP biosynthesis via de novo pathway in Allostigmatella aurantiaca

Class: Pyrimidine metabolism. Proteins placed by automatic annotation (unreviewed entries).

Sub-pathway: (S)-dihydroorotate from bicarbonate
Step 1 of 3: carbamoyl-phosphate synthase (glutamine-hydrolyzing) (EC 6.3.5.5); glutaminase (EC 3.5.1.2). Genes: carA (SAMN05444354_12937, A0A1H8DCX2)
  hydrogencarbonate + L-glutamine + 2 ATP + H2O = carbamoyl phosphate + L-glutamate + 2 ADP + phosphate + 2 H(+) [RHEA:18633]
  L-glutamine + H2O = L-glutamate + NH4(+) [RHEA:15889]
Step 1 of 3: carbamoyl-phosphate synthase (glutamine-hydrolyzing) (EC 6.3.5.5); carbamoyl-phosphate synthase (ammonia) (EC 6.3.4.16). Genes: carB (SAMN05444354_11288, A0A1H7VZV8)
  hydrogencarbonate + L-glutamine + 2 ATP + H2O = carbamoyl phosphate + L-glutamate + 2 ADP + phosphate + 2 H(+) [RHEA:18633]
  hydrogencarbonate + NH4(+) + 2 ATP = carbamoyl phosphate + 2 ADP + phosphate + 2 H(+) [RHEA:18029]
Step 2 of 3: aspartate carbamoyltransferase (EC 2.1.3.2). Genes: pyrB (SAMN05444354_12935, A0A1H8DEU5)
  carbamoyl phosphate + L-aspartate = N-carbamoyl-L-aspartate + phosphate + H(+) [RHEA:20013]
Step 3 of 3: dihydroorotase (EC 3.5.2.3). Genes: pyrC (SAMN05444354_12936, A0A1H8DCK8)
  (S)-dihydroorotate + H2O = N-carbamoyl-L-aspartate + H(+) [RHEA:24296]

Sub-pathway: orotate from (S)-dihydroorotate (quinone route)
Step 1 of 1: dihydroorotate dehydrogenase (quinone) (EC 1.3.5.2). Genes: pyrD (SAMN05444354_12838, A0A1H8D1J0)
  (S)-dihydroorotate + a quinone = orotate + a quinol [RHEA:30187]

Sub-pathway: UMP from orotate
Step 1 of 2: orotate phosphoribosyltransferase (EC 2.4.2.10). Genes: pyrE (SAMN05444354_11165, A0A1H7VFI8)
  orotidine 5'-phosphate + diphosphate = orotate + 5-phospho-alpha-D-ribose 1-diphosphate [RHEA:10380]
Step 2 of 2: orotidine-5'-phosphate decarboxylase (EC 4.1.1.23). Genes: pyrF (SAMN05444354_10733, A0A1H7RFW7)
  orotidine 5'-phosphate + H(+) = UMP + CO2 [RHEA:11596]
